FAD biosynthesis in Oceanobacillus bengalensis

Class: Cofactor biosynthesis. Proteins placed by automatic annotation (unreviewed entries).

Sub-pathway: FAD from FMN
Step 1 of 1: FAD synthase (EC 2.7.7.2); riboflavin kinase (EC 2.7.1.26). Genes: D8M05_04685 (A0A494Z4A9)
  FMN + ATP + H(+) = FAD + diphosphate [RHEA:17237]
  riboflavin + ATP = FMN + ADP + H(+) [RHEA:14357]
